A KEGG organism pathway
Organism: Brucella vulpis (Prokaryotes > Bacteria > Alphaproteobacteria > Brucella)
Derived from the reference map by orthology, which does not show that the pathway is active here.

## Reactions
* Geranylgeranyl diphosphate => Prephytoene diphosphate. 2 Geranylgeranyl diphosphate <=> Diphosphate + Prephytoene diphosphate (R02065, EC 2.5.1.32). Catalysed by 15-cis-phytoene synthase: BF3285c1_1684.
* Prephytoene diphosphate => 15-cis-Phytoene. Prephytoene diphosphate <=> Diphosphate + 15-cis-Phytoene (R04218, EC 2.5.1.32). Catalysed by 15-cis-phytoene synthase: BF3285c1_1684.
* Prephytoene diphosphate => 15-cis-Phytoene. Prephytoene diphosphate <=> all-trans-Phytoene + Diphosphate (R07270, EC 2.5.1.32). Catalysed by 15-cis-phytoene synthase: BF3285c1_1684.

Name of this pathway: Carotenoid biosynthesis - Brucella vulpis
KEGG pathway bvl00906
Class: Metabolism > Metabolism of terpenoids and polyketides
